D-alanine biosynthesis in Advenella mimigardefordensis DPN7

Class: Amino-acid biosynthesis. Proteins placed by automatic annotation (unreviewed entries).

Sub-pathway: D-alanine from L-alanine
Step 1 of 1: alanine racemase (EC 5.1.1.1). Genes: alr (MIM_c15010, W0PA25)
  L-alanine = D-alanine [RHEA:20249]
